Organism: Citrus clementina
Source: MapMan bin assignment (PLAZA 5.0)

Genes assigned to this bin (3):
- LOC18034305 (ras-related protein RABE1c)
- LOC18039849 (ras-related protein RABE1c)
- LOC18044472 (ras-related protein RABE1a)

MapMan bin: Vesicle trafficking > post-Golgi trafficking > vesicle tethering > RAB-GTPase activities > E-class RAB GTPase
Identifier: 22.3.4.1.5
Parent bin: Vesicle trafficking > post-Golgi trafficking > vesicle tethering > RAB-GTPase activities
